# Aminobenzoate degradation - Spirosoma endbachense
KEGG pathway senf00627
Organism: Spirosoma endbachense (Prokaryotes > Bacteria > Bacteroidota > Spirosoma)
Genes are placed on KEGG's reference pathway by orthology. The organism may not use every step.
Class: Metabolism > Xenobiotics biodegradation and metabolism

[Reactions]
4-Hydroxyphenylglyoxylate => 4-Hydroxybenzaldehyde. 4-Hydroxyphenylglyoxylate <=> 4-Hydroxybenzaldehyde + CO2 (R02672, EC 4.1.1.7). Catalysed by benzoylformate decarboxylase: GJR95_13540.
Links Ferulate and Feruloyl-CoA. Ferulate + CoA + ATP <=> Feruloyl-CoA + Products of ATP breakdown (R05744, EC 6.2.1.34). Catalysed by trans-feruloyl-CoA synthase: GJR95_37960.
alpha-Oxo-benzeneacetic acid => Benzaldehyde. alpha-Oxo-benzeneacetic acid <=> Benzaldehyde + CO2 (R01764, EC 4.1.1.7). Catalysed by benzoylformate decarboxylase: GJR95_13540.
Benzonitrile => Benzoate. Benzonitrile + 2 H2O <=> Benzoate + Ammonia (R05591, EC 3.5.5.1). Catalysed by nitrilase: GJR95_23500, GJR95_33280.
Benzamide => Benzoate. Benzamide + H2O <=> Benzoate + Ammonia (R05590, EC 3.5.1.4). Catalysed by amidase: GJR95_09590, GJR95_39630, GJR95_40555.
